MapMan bin: Photosynthesis > calvin cycle > phosphoglycerate kinase
Species: Zea mays
Database: MapMan bin assignment (MapMan store resource 537)
Identifier: 1.2.2
Parent bin: Photosynthesis > calvin cycle

Genes assigned to this bin (1):
- LOC100281237 (phosphoglycerate kinase)
